SDHA: predicted functional interactions
Reactome functional interaction network. Organism: Homo sapiens.

SDHA has a predicted functional interaction (classifier score) with ACO2 (0.89), ATP5PB (0.94), ATP5PD (0.91), CDC42 (0.89), CS (0.98), FH (0.90), FXN (0.90), HSPA9 (0.91), HSPD1 (0.91), IDH3A (0.96), MDH1 (0.93), MDH2 (0.96), NDUFS2 (0.96), NDUFS3 (0.95), NDUFS6 (0.91), NDUFS8 (0.94), NDUFV1 (0.96), NDUFV2 (0.97), PDHA1 (0.90), PINK1 (0.89), SUCLA2 (0.94), SUCLG1 (0.92), UQCRFS1 (0.96).